Organism: Pseudohaemophilus paraphrohaemolyticus. Proteins placed by automatic annotation (unreviewed entries).

Sub-pathway: dimethylallyl diphosphate from (2E)-4-hydroxy-3-methylbutenyl diphosphate
Step 1 of 1: 4-hydroxy-3-methylbut-2-enyl diphosphate reductase (EC 1.17.7.4). Genes: ispH (DPV92_04585, A0A369ZPA0)
  isopentenyl diphosphate + 2 oxidized [2Fe-2S]-[ferredoxin] + H2O = (2E)-4-hydroxy-3-methylbut-2-enyl diphosphate + 2 reduced [2Fe-2S]-[ferredoxin] + 2 H(+) [RHEA:24488]
  dimethylallyl diphosphate + 2 oxidized [2Fe-2S]-[ferredoxin] + H2O = (2E)-4-hydroxy-3-methylbut-2-enyl diphosphate + 2 reduced [2Fe-2S]-[ferredoxin] + 2 H(+) [RHEA:24825]

Pathway: dimethylallyl diphosphate biosynthesis (isoprenoid biosynthesis) in Pseudohaemophilus paraphrohaemolyticus.
